Organism: Methylomarinovum caldicuralii IT-9, genome GCF_033126985.1 (Gammaproteobacteria); 10 of 10 orthologous groups of one pathway present.

- PyrB, Asparta (COG0540; Hte carbamoyltransferase, catalytic subunit): MCIT9_RS05030 (WP_317706316.1, 319 aa)
- PyrC, Dihydroorotase (COG0418; EC 3.5.2.3): MCIT9_RS06470 (WP_317706584.1, 344 aa)
- AllB, Dihydroorotase (COG0044; EC 3.5.2.3): MCIT9_RS05035 (WP_317706317.1, 424 aa)
- PyrD, Dihydroorotate dehydrogenase (COG0167; EC 1.3.5.2): MCIT9_RS09210 (WP_317706727.1, 342 aa)
- PyrE, Orotate phosphoribosyltransferase (COG0461; EC 2.4.2.10): MCIT9_RS11715 (WP_317705059.1, 213 aa)
- PyrF, Orotidine-5'-phosphate decarboxylase (COG0284; EC 4.1.1.23): MCIT9_RS06815 (WP_317706649.1, 237 aa)
- Adk, Adenylate kinase (COG0563; EC 2.7.4.3): MCIT9_RS05980 (WP_317706494.1, 216 aa)
- PyrH, Uridylate kinase (COG0528; EC 2.7.4.22): MCIT9_RS02705 (WP_317705891.1, 242 aa)
- Ndk, Nucleoside diphosphate kinase (COG0105; EC 2.7.4.6): MCIT9_RS07515 (WP_317704298.1, 143 aa)
- PyrG, CTP synthase (UTP-ammonia lyase) (COG0504; EC 6.3.4.2): MCIT9_RS09745 (WP_317704697.1, 545 aa)

Pathway or system: Pyrimidine biosynthesis.
